FAD biosynthesis in Maribacter litoralis

Class: Cofactor biosynthesis. Proteins placed by automatic annotation (unreviewed entries).

Sub-pathway: FAD from FMN
Step 1 of 1: FAD synthase (EC 2.7.7.2); riboflavin kinase (EC 2.7.1.26). Genes: MARI151_30228 (A0A653SBE2)
  FMN + ATP + H(+) = FAD + diphosphate [RHEA:17237]
  riboflavin + ATP = FMN + ADP + H(+) [RHEA:14357]
